Sterols are 12-hydroxylated by CYP8B1

Organism: Canis familiaris
Source: Reactome R-CFA-211994; GO: sterol metabolic process (GO:0016125)

Inferred computationally, by protein orthology, from the curated human pathway; names of forms and residue numbers follow that pathway's proteins.

PMID: 10051404

Part of: Endogenous sterols

Steps (the source gives no order):

Reaction 1: CYP8B1 12-hydroxylates 4CHOL7a,27DONE
Equation: 4CHOL7a,27DONE [endoplasmic reticulum membrane] + H+ [cytosol] + O2 [cytosol] + NADPH [cytosol] => 4CHOL7a,12a,27TONE [endoplasmic reticulum membrane] + H2O [cytosol] + NADP+ [cytosol]
Catalyst: CYP8B1 [endoplasmic reticulum membrane], sterol 12-alpha-hydroxylase activity (EC 1.14.14.139)
Where:
  4CHOL7a,27DONE = 7alpha,26-dihydroxycholest-4-en-3-one
  4CHOL7a,12a,27TONE = 7alpha,12alpha,26-trihydroxycholest-4-en-3-one
PMID: 1400444, 10051404
Follows, from another pathway: Cholest-5-ene-3beta,7alpha,27-triol + NAD+ => 4-cholesten-7alpha,27-diol-3-one +NADH + H+ (in Synthesis of bile acids and bile salts via 27-hydroxycholesterol)
Leads on, in another pathway, to: 4-cholesten-7alpha,12alpha,27-triol-3-one is reduced to 5beta-cholestan-7alpha,12alpha,27-triol-3-one (in Synthesis of bile acids and bile salts via 27-hydroxycholesterol)

Reaction 2: CYP8B1 12-hydroxylates 4CHOL7aOLONE
Equation: H+ [cytosol] + 4CHOL7aOLONE [endoplasmic reticulum membrane] + O2 [cytosol] + NADPH [cytosol] => H2O [cytosol] + NADP+ [cytosol] + 4CHOL7a,12aDONE [endoplasmic reticulum membrane]
Catalyst: CYP8B1 [endoplasmic reticulum membrane], sterol 12-alpha-hydroxylase activity (EC 1.14.14.139)
Where:
  4CHOL7aOLONE = 7alpha-hydroxycholest-4-en-3-one
  4CHOL7a,12aDONE = 7alpha,12alpha-dihydroxycholest-4-en-3-one
PMID: 1400444, 10051404
Follows, from another pathway: 7alpha-hydroxycholesterol is oxidized and isomerized to 4-cholesten-7alpha-ol-3-one (in Synthesis of bile acids and bile salts via 7alpha-hydroxycholesterol)
Leads on, in another pathway, to: 4-cholesten-7alpha, 12alpha-diol-3-one is reduced to 5beta-cholesten-7alpha, 12alpha-diol-3-one (in Synthesis of bile acids and bile salts via 7alpha-hydroxycholesterol)

Reaction 3: CYP8B1 12-hydroxylates 4CHOL7a,24(S)DIOL
Equation: 4CHOL7a,24(S)DONE [endoplasmic reticulum membrane] + H+ [cytosol] + O2 [cytosol] + NADPH [cytosol] => 4CHOL7a,12a,24(S)TONE [endoplasmic reticulum membrane] + H2O [cytosol] + NADP+ [cytosol]
Catalyst: CYP8B1 [endoplasmic reticulum membrane], sterol 12-alpha-hydroxylase activity (EC 1.14.14.139)
Where:
  4CHOL7a,24(S)DONE = (24S)-7alpha,24-dihydroxycholest-4-en-3-one
  4CHOL7a,12a,24(S)TONE = (24S)-7alpha,12alpha,24-trihydroxycholest-4-en-3-one
PMID: 1400444, 10051404
Follows, from another pathway: Cholest-5-ene-3beta,7alpha,24(S)-triol + NAD+ => 4-cholesten-7alpha,24(S)-diol-3-one + NADH + H+ (in Synthesis of bile acids and bile salts via 24-hydroxycholesterol)
Leads on, in another pathway, to: 4-cholesten-7alpha,12alpha,24(S)-triol-3-one is reduced to 5beta-cholestan-7alpha,12alpha,24(S)-triol-3-one (in Synthesis of bile acids and bile salts via 24-hydroxycholesterol)

Participating genes (1): CYP8B1